Nitrate reduction (assimilation) in Actinopolyspora saharensis

Class: Nitrogen metabolism. Proteins placed by automatic annotation (unreviewed entries).

Member: assimilatory sulfite reductase (ferredoxin) (EC 1.8.7.1). Genes: SAMN04489718_1094 (A0A1H0ZK20)
  hydrogen sulfide + 6 oxidized [2Fe-2S]-[ferredoxin] + 3 H2O = sulfite + 6 reduced [2Fe-2S]-[ferredoxin] + 7 H(+) [RHEA:23132]
